Isopentenyl diphosphate biosynthesis via DXP pathway in Linum usitatissimum

Class: Isoprenoid biosynthesis. Proteins placed by automatic annotation (unreviewed entries).

Sub-pathway: isopentenyl diphosphate from 1-deoxy-D-xylulose 5-phosphate
Step 1 of 6: 1-deoxy-D-xylulose-5-phosphate reductoisomerase (EC 1.1.1.267). Genes: dxr (Q703F3)
  2-C-methyl-D-erythritol 4-phosphate + NADP(+) = 1-deoxy-D-xylulose 5-phosphate + NADPH + H(+) [RHEA:13717]
